7-cyano-7-deazaguanine biosynthesis in Chitinophaga agrisoli

Class: Purine metabolism. Proteins placed by automatic annotation (unreviewed entries).

Member: 6-carboxytetrahydropterin synthase (EC 4.1.2.50). Genes: F0L74_30800 (A0A5B2VLV1)
  7,8-dihydroneopterin 3'-triphosphate + H2O = 6-carboxy-5,6,7,8-tetrahydropterin + triphosphate + acetaldehyde + 2 H(+) [RHEA:27966]
Member: 7-carboxy-7-deazaguanine synthase (EC 4.3.99.3). Genes: queE (F0L74_30700, A0A5B2VLT1)
  6-carboxy-5,6,7,8-tetrahydropterin + H(+) = 7-carboxy-7-carbaguanine + NH4(+) [RHEA:27974]
